# Purine metabolism - Kroppenstedtia eburnea
KEGG pathway keb00230
Organism: Kroppenstedtia eburnea (Prokaryotes > Bacteria > Bacilli > Kroppenstedtia)
Genes are placed on KEGG's reference pathway by orthology. The organism may not use every step.
Class: Metabolism > Nucleotide metabolism

De novo purine biosynthesis, PRPP + glutamine => IMP (module M00048, complete in this genome)
1) 5-Phospho-alpha-D-ribose 1-diphosphate + L-Glutamine => 5-Phosphoribosylamine. 5-Phosphoribosylamine + Diphosphate + L-Glutamate <=> L-Glutamine + 5-Phospho-alpha-D-ribose 1-diphosphate + H2O (R01072, EC 2.4.2.14). Catalysed by amidophosphoribosyltransferase: GXN75_02465.
2) 5-Phosphoribosylamine => 5'-Phosphoribosylglycinamide. ATP + 5-Phosphoribosylamine + Glycine <=> ADP + Orthophosphate + 5'-Phosphoribosylglycinamide (R04144, EC 6.3.4.13). Catalysed by phosphoribosylamine---glycine ligase: purD (GXN75_02490).
3) 5'-Phosphoribosylglycinamide => 5'-Phosphoribosyl-N-formylglycinamide. 10-Formyltetrahydrofolate + 5'-Phosphoribosylglycinamide <=> Tetrahydrofolate + 5'-Phosphoribosyl-N-formylglycinamide (R04325, EC 2.1.2.2). Catalysed by phosphoribosylglycinamide formyltransferase 1: purN (GXN75_02475).
4) 5'-Phosphoribosyl-N-formylglycinamide => 2-(Formamido)-N1-(5'-phosphoribosyl)acetamidine. ATP + 5'-Phosphoribosyl-N-formylglycinamide + L-Glutamine + H2O <=> ADP + Orthophosphate + 2-(Formamido)-N1-(5'-phosphoribosyl)acetamidine + L-Glutamate (R04463, EC 6.3.5.3). Catalysed by phosphoribosylformylglycinamidine synthase subunit PurS: purS (GXN75_02450); phosphoribosylformylglycinamidine synthase subunit PurQ / glutaminase: purQ (GXN75_02455); phosphoribosylformylglycinamidine synthase subunit PurL: purL (GXN75_02460).
5) 2-(Formamido)-N1-(5'-phosphoribosyl)acetamidine => Aminoimidazole ribotide. ATP + 2-(Formamido)-N1-(5'-phosphoribosyl)acetamidine <=> ADP + Orthophosphate + Aminoimidazole ribotide (R04208, EC 6.3.3.1). Catalysed by phosphoribosylformylglycinamidine cyclo-ligase: GXN75_02470.
6) Aminoimidazole ribotide => 5-Carboxyamino-1-(5-phospho-D-ribosyl)imidazole. ATP + Aminoimidazole ribotide + HCO3- <=> ADP + Orthophosphate + 5-Carboxyamino-1-(5-phospho-D-ribosyl)imidazole (R07404, EC 6.3.4.18). Catalysed by 5-(carboxyamino)imidazole ribonucleotide synthase: purK (GXN75_02435).
7) 5-Carboxyamino-1-(5-phospho-D-ribosyl)imidazole <=> 1-(5-Phospho-D-ribosyl)-5-amino-4-imidazolecarboxylate (R07405, EC 5.4.99.18). Catalysed by 5-(carboxyamino)imidazole ribonucleotide mutase: purE (GXN75_02430).
8) 1-(5-Phospho-D-ribosyl)-5-amino-4-imidazolecarboxylate <=> 1-(5'-Phosphoribosyl)-5-amino-4-(N-succinocarboxamide)-imidazole. ATP + 1-(5-Phospho-D-ribosyl)-5-amino-4-imidazolecarboxylate + L-Aspartate <=> ADP + Orthophosphate + 1-(5'-Phosphoribosyl)-5-amino-4-(N-succinocarboxamide)-imidazole (R04591, EC 6.3.2.6). Catalysed by phosphoribosylaminoimidazole-succinocarboxamide synthase: GXN75_02445.
9) 1-(5'-Phosphoribosyl)-5-amino-4-(N-succinocarboxamide)-imidazole <=> 1-(5'-Phosphoribosyl)-5-amino-4-imidazolecarboxamide. 1-(5'-Phosphoribosyl)-5-amino-4-(N-succinocarboxamide)-imidazole <=> Fumarate + 1-(5'-Phosphoribosyl)-5-amino-4-imidazolecarboxamide (R04559, EC 4.3.2.2). Catalysed by adenylosuccinate lyase: purB (GXN75_02440).
10) 1-(5'-Phosphoribosyl)-5-amino-4-imidazolecarboxamide => 1-(5'-Phosphoribosyl)-5-formamido-4-imidazolecarboxamide. 10-Formyltetrahydrofolate + 1-(5'-Phosphoribosyl)-5-amino-4-imidazolecarboxamide <=> Tetrahydrofolate + 1-(5'-Phosphoribosyl)-5-formamido-4-imidazolecarboxamide (R04560, EC 2.1.2.3). Catalysed by phosphoribosylaminoimidazolecarboxamide formyltransferase / IMP cyclohydrolase: purH (GXN75_02480).
11) 1-(5'-Phosphoribosyl)-5-formamido-4-imidazolecarboxamide <=> IMP. IMP + H2O <=> 1-(5'-Phosphoribosyl)-5-formamido-4-imidazolecarboxamide (R01127, EC 3.5.4.10). Catalysed by phosphoribosylaminoimidazolecarboxamide formyltransferase / IMP cyclohydrolase: purH.

Guanine ribonucleotide biosynthesis, IMP => GDP,GTP (module M00050, complete in this genome)
1) IMP => Xanthosine 5'-phosphate. IMP + NAD+ + H2O <=> Xanthosine 5'-phosphate + NADH + H+ (R01130, EC 1.1.1.205). Catalysed by IMP dehydrogenase: guaB (GXN75_00045).
2) Xanthosine 5'-phosphate => GMP. ATP + Xanthosine 5'-phosphate + Ammonia <=> AMP + Diphosphate + GMP (R01230, EC 6.3.5.2). Catalysed by GMP synthase (glutamine-hydrolysing): guaA (GXN75_02360). Alternatively: ATP + Xanthosine 5'-phosphate + L-Glutamine + H2O <=> AMP + Diphosphate + GMP + L-Glutamate (R01231, EC 6.3.5.2). Catalysed by GMP synthase (glutamine-hydrolysing): guaA.
3) GMP <=> GDP. ATP + GMP <=> ADP + GDP (R00332, EC 2.7.4.8). Catalysed by guanylate kinase: gmk (GXN75_10790).
4) GDP <=> GTP. ATP + GDP <=> ADP + GTP (R00330, EC 2.7.4.6). Catalysed by nucleoside-diphosphate kinase: ndk (GXN75_08615).

Adenine ribonucleotide biosynthesis, IMP => ADP,ATP (module M00049, complete in this genome)
1) IMP => N6-(1,2-Dicarboxyethyl)-AMP. GTP + IMP + L-Aspartate <=> GDP + Orthophosphate + N6-(1,2-Dicarboxyethyl)-AMP (R01135, EC 6.3.4.4). Catalysed by adenylosuccinate synthase: GXN75_17240.
2) N6-(1,2-Dicarboxyethyl)-AMP => AMP. N6-(1,2-Dicarboxyethyl)-AMP <=> Fumarate + AMP (R01083, EC 4.3.2.2). Catalysed by adenylosuccinate lyase: purB.
3) AMP <=> ADP. ATP + AMP <=> 2 ADP (R00127, EC 2.7.4.3). Catalysed by adenylate kinase: GXN75_01400.
4) ADP <=> ATP. ATP + NDP <=> ADP + Nucleoside triphosphate (R00331, EC 2.7.4.6). Catalysed by nucleoside-diphosphate kinase: ndk.

Deoxyribonucleotide biosynthesis, ADP/GDP/CDP/UDP => dATP/dGTP/dCTP/dUTP (module M00053, complete in this genome)
1) ADP => dADP. dADP + Thioredoxin disulfide + H2O <=> Thioredoxin + ADP (R02017, EC 1.17.4.1). Catalysed by ribonucleoside-diphosphate reductase alpha chain: GXN75_00620, GXN75_07825; ribonucleoside-diphosphate reductase beta chain: GXN75_00625, GXN75_10320.
2) dADP <=> dATP. ATP + dADP <=> ADP + dATP (R01137, EC 2.7.4.6). Catalysed by nucleoside-diphosphate kinase: ndk.
3) New starting compound: GDP => dGDP. dGDP + Thioredoxin disulfide + H2O <=> GDP + Thioredoxin (R02019, EC 1.17.4.1). Catalysed by ribonucleoside-diphosphate reductase alpha chain: GXN75_00620, GXN75_07825; ribonucleoside-diphosphate reductase beta chain: GXN75_00625, GXN75_10320.
4) dGDP <=> dGTP. ATP + dGDP <=> ADP + dGTP (R01857, EC 2.7.4.6). Catalysed by nucleoside-diphosphate kinase: ndk.
5) New starting compound: CDP => dCDP. dCDP + Thioredoxin disulfide + H2O <=> Thioredoxin + CDP (R02024, EC 1.17.4.1). Catalysed by ribonucleoside-diphosphate reductase alpha chain: GXN75_00620, GXN75_07825; ribonucleoside-diphosphate reductase beta chain: GXN75_00625, GXN75_10320.
6) dCDP => dCTP. ATP + dCDP <=> ADP + dCTP (R02326, EC 2.7.4.6). Catalysed by nucleoside-diphosphate kinase: ndk.
7) New starting compound: UDP => dUDP. dUDP + Thioredoxin disulfide + H2O <=> Thioredoxin + UDP (R02018, EC 1.17.4.1). Catalysed by ribonucleoside-diphosphate reductase alpha chain: GXN75_00620, GXN75_07825; ribonucleoside-diphosphate reductase beta chain: GXN75_00625, GXN75_10320.
8) dUDP => dUTP. ATP + dUDP <=> ADP + dUTP (R02331, EC 2.7.4.6). Catalysed by nucleoside-diphosphate kinase: ndk.

Purine degradation, xanthine => urea (module M00546, partly present)
1) Xanthine => Urate. Reaction R02103 or R02107. No gene is listed for this step.
2) Urate => 5-Hydroxyisourate. Urate + Oxygen + H2O <=> 5-Hydroxyisourate + Hydrogen peroxide (R02106, EC 1.7.3.3). Catalysed by urate oxidase / 2-oxo-4-hydroxy-4-carboxy-5-ureidoimidazoline decarboxylase: pucL (GXN75_10260).
3) 5-Hydroxyisourate => 5-Hydroxy-2-oxo-4-ureido-2,5-dihydro-1H-imidazole-5-carboxylate. 5-Hydroxyisourate + H2O <=> 5-Hydroxy-2-oxo-4-ureido-2,5-dihydro-1H-imidazole-5-carboxylate (R06601, EC 3.5.2.17). Catalysed by 5-hydroxyisourate hydrolase: uraH (GXN75_10265).
4) 5-Hydroxy-2-oxo-4-ureido-2,5-dihydro-1H-imidazole-5-carboxylate => (S)-Allantoin. 5-Hydroxy-2-oxo-4-ureido-2,5-dihydro-1H-imidazole-5-carboxylate <=> (S)-Allantoin + CO2 (R06604, EC 4.1.1.97). Catalysed by urate oxidase / 2-oxo-4-hydroxy-4-carboxy-5-ureidoimidazoline decarboxylase: pucL.
5) (S)-Allantoin <=> Allantoate. (S)-Allantoin + H2O <=> Allantoate (R02425, EC 3.5.2.5). Catalysed by allantoinase: GXN75_10185.
6) Allantoate <=> Urea. Reaction R02422. No gene is listed for this step.

Adenine ribonucleotide degradation, AMP => Urate (module M00958, partly present)
1) AMP => IMP. Reaction R00181. No gene is listed for this step.
2) IMP => Inosine. IMP + H2O <=> Inosine + Orthophosphate (R01126, EC 3.1.3.5). Catalysed by 5'-nucleotidase: GXN75_02720.
3) From the substrate of step 1: AMP => Adenosine. AMP + H2O <=> Adenosine + Orthophosphate (R00183, EC 3.1.3.5). Catalysed by 5'-nucleotidase: GXN75_02720.
4) Adenosine => Inosine. Adenosine + H2O <=> Inosine + Ammonia (R01560, EC 3.5.4.4). Catalysed by purine-nucleoside/S-methyl-5'-thioadenosine phosphorylase / adenosine deaminase: pgeF (GXN75_11085).
5) Inosine <=> Hypoxanthine. Inosine + Orthophosphate <=> Hypoxanthine + alpha-D-Ribose 1-phosphate (R01863, EC 2.4.2.1). Catalysed by purine-nucleoside phosphorylase: GXN75_08275, GXN75_08280; purine-nucleoside/S-methyl-5'-thioadenosine phosphorylase / adenosine deaminase: pgeF.
6) Hypoxanthine => Xanthine. Reaction R01768 or R01769. No gene is listed for this step.
7) Xanthine => Urate. Reaction R02103 or R02107. No gene is listed for this step.

Guanine ribonucleotide degradation, GMP => Urate (module M00959, partly present)
1) GMP => Guanosine. GMP + H2O <=> Guanosine + Orthophosphate (R01227, EC 3.1.3.5). Catalysed by 5'-nucleotidase: GXN75_02720.
2) Guanosine <=> Guanine. Guanosine + Orthophosphate <=> Guanine + alpha-D-Ribose 1-phosphate (R02147, EC 2.4.2.1). Catalysed by purine-nucleoside phosphorylase: GXN75_08275, GXN75_08280; purine-nucleoside/S-methyl-5'-thioadenosine phosphorylase / adenosine deaminase: pgeF.
3) Guanine => Xanthine. Guanine + H2O <=> Xanthine + Ammonia (R01676, EC 3.5.4.3). Catalysed by guanine deaminase: GXN75_09015, GXN75_15435.
4) Xanthine => Urate. Reaction R02103 or R02107. No gene is listed for this step.

Further reactions
- D-Ribose 5-phosphate => 5-Phospho-alpha-D-ribose 1-diphosphate. ATP + D-Ribose 5-phosphate <=> AMP + 5-Phospho-alpha-D-ribose 1-diphosphate (R01049, EC 2.7.6.1). Catalysed by ribose-phosphate pyrophosphokinase: GXN75_00660.
- 1-(5'-Phosphoribosyl)-5-amino-4-imidazolecarboxamide <=> 5-Amino-4-imidazolecarboxyamide. 1-(5'-Phosphoribosyl)-5-amino-4-imidazolecarboxamide + Diphosphate <=> 5-Amino-4-imidazolecarboxyamide + 5-Phospho-alpha-D-ribose 1-diphosphate (R04378, EC 2.4.2.7). Catalysed by adenine phosphoribosyltransferase: GXN75_07605.
- Adenine => Hypoxanthine. Adenine + H2O <=> Hypoxanthine + Ammonia (R01244, EC 3.5.4.2). Catalysed by adenine deaminase: GXN75_02545.
- Hypoxanthine => IMP. IMP + Diphosphate <=> Hypoxanthine + 5-Phospho-alpha-D-ribose 1-diphosphate (R01132, EC 2.4.2.8). Catalysed by hypoxanthine phosphoribosyltransferase: hpt (GXN75_00765).
- Adenine <=> Deoxyadenosine. Deoxyadenosine + Orthophosphate <=> Adenine + 2-Deoxy-D-ribose 1-phosphate (R02557, EC 2.4.2.1). Catalysed by purine-nucleoside phosphorylase: GXN75_08275, GXN75_08280.
- dAMP <=> dADP. ATP + dAMP <=> ADP + dADP (R01547, EC 2.7.4.3). Catalysed by adenylate kinase: GXN75_01400.
- dAMP <=> Deoxyadenosine. dAMP + H2O <=> Deoxyadenosine + Orthophosphate (R02088, EC 3.1.3.5, 3.1.3.89). Catalysed by 5'-nucleotidase: GXN75_02720; 5'-deoxynucleotidase: yfbR (GXN75_15320).
- Deoxyinosine <=> Hypoxanthine. Deoxyinosine + Orthophosphate <=> Hypoxanthine + 2-Deoxy-D-ribose 1-phosphate (R02748, EC 2.4.2.1). Catalysed by purine-nucleoside phosphorylase: GXN75_08275, GXN75_08280.
- AMP <=> Adenine. AMP + Diphosphate <=> Adenine + 5-Phospho-alpha-D-ribose 1-diphosphate (R00190, EC 2.4.2.7). Catalysed by adenine phosphoribosyltransferase: GXN75_07605.
- Adenosine <=> Adenine. Adenosine + Orthophosphate <=> Adenine + alpha-D-Ribose 1-phosphate (R01561, EC 2.4.2.1). Catalysed by purine-nucleoside phosphorylase: GXN75_08275, GXN75_08280; purine-nucleoside/S-methyl-5'-thioadenosine phosphorylase / adenosine deaminase: pgeF.
- Xanthine => Xanthosine 5'-phosphate. Xanthosine 5'-phosphate + Diphosphate <=> Xanthine + 5-Phospho-alpha-D-ribose 1-diphosphate (R02142, EC 2.4.2.8). Catalysed by hypoxanthine phosphoribosyltransferase: hpt.
- Xanthosine 5'-phosphate => Xanthosine. Xanthosine 5'-phosphate + H2O <=> Xanthosine + Orthophosphate (R02719, EC 3.1.3.5). Catalysed by 5'-nucleotidase: GXN75_02720.
- Xanthosine <=> Xanthine. Xanthosine + Orthophosphate <=> Xanthine + alpha-D-Ribose 1-phosphate (R02297, EC 2.4.2.1). Catalysed by purine-nucleoside phosphorylase: GXN75_08275, GXN75_08280.
- P1,P4-Bis(5'-adenosyl)tetraphosphate => ADP. P1,P4-Bis(5'-adenosyl)tetraphosphate + H2O <=> 2 ADP (R00125, EC 3.6.1.41). Catalysed by bis(5'-nucleosyl)-tetraphosphatase (symmetrical): GXN75_12730.
- Guanine => GMP. GMP + Diphosphate <=> Guanine + 5-Phospho-alpha-D-ribose 1-diphosphate (R01229, EC 2.4.2.8). Catalysed by hypoxanthine phosphoribosyltransferase: hpt.
- dGTP => dGMP. dGTP + H2O <=> dGMP + Diphosphate (R01855, EC 3.6.1.-). Catalysed by XTP/dITP diphosphohydrolase: GXN75_07025, GXN75_16290.
- dGMP <=> Deoxyguanosine. dGMP + H2O <=> Deoxyguanosine + Orthophosphate (R01968, EC 3.1.3.5, 3.1.3.89). Catalysed by 5'-nucleotidase: GXN75_02720; 5'-deoxynucleotidase: yfbR.
- dGMP <=> dGDP. ATP + dGMP <=> ADP + dGDP (R02090, EC 2.7.4.8). Catalysed by guanylate kinase: gmk.
- N6-Succino-2-amino-2'-deoxyadenylate => dZMP. N6-Succino-2-amino-2'-deoxyadenylate <=> dZMP + Fumarate (R12851, EC 4.3.2.2). Catalysed by adenylosuccinate lyase: purB.
- dZMP => dZDP. dZMP + ATP <=> dZDP + ADP (R12852, EC 2.7.4.8). Catalysed by guanylate kinase: gmk.
- dZDP => dZTP. dZDP + ATP <=> dZTP + ADP (R12853, EC 2.7.4.6). Catalysed by nucleoside-diphosphate kinase: ndk.
- Deoxyguanosine <=> Guanine. Deoxyguanosine + Orthophosphate <=> Guanine + 2-Deoxy-D-ribose 1-phosphate (R01969, EC 2.4.2.1). Catalysed by purine-nucleoside phosphorylase: GXN75_08275, GXN75_08280.
- dGTP => Deoxyguanosine. dGTP + H2O <=> Deoxyguanosine + Triphosphate (R01856, EC 3.1.5.1). Catalysed by dGTPase: dgt (GXN75_07670).
- GTP => Guanosine 3'-diphosphate 5'-triphosphate. ATP + GTP <=> AMP + Guanosine 3'-diphosphate 5'-triphosphate (R00429, EC 2.7.6.5). Catalysed by GTP diphosphokinase / guanosine-3',5'-bis(diphosphate) 3'-diphosphatase: GXN75_13610.
- Guanosine 3',5'-bis(diphosphate) <=> GDP. Guanosine 3',5'-bis(diphosphate) + H2O <=> GDP + Diphosphate (R00336, EC 3.1.7.2). Catalysed by GTP diphosphokinase / guanosine-3',5'-bis(diphosphate) 3'-diphosphatase: GXN75_13610.
- IDP <=> ITP. ATP + IDP <=> ADP + ITP (R00722, EC 2.7.4.6). Catalysed by nucleoside-diphosphate kinase: ndk.
- ITP => IMP. ITP + H2O <=> IMP + Diphosphate (R00720, EC 3.6.1.66). Catalysed by XTP/dITP diphosphohydrolase: GXN75_07025, GXN75_16290.
- ADP-ribose => D-Ribose 5-phosphate. ADP-ribose + H2O <=> AMP + D-Ribose 5-phosphate (R01054, EC 3.6.1.13, 3.6.1.-). Catalysed by ADP-ribose diphosphatase: GXN75_08240.
- alpha-D-Ribose 1-phosphate <=> D-Ribose 5-phosphate (R01057, EC 5.4.2.2, 5.4.2.7). Catalysed by phosphoglucomutase: GXN75_15750; phosphopentomutase: GXN75_04305, GXN75_08270.
- XTP => Xanthosine 5'-phosphate. XTP + H2O <=> Xanthosine 5'-phosphate + Diphosphate (R02720, EC 3.6.1.66). Catalysed by XTP/dITP diphosphohydrolase: GXN75_07025, GXN75_16290.
- dIDP <=> dITP. ATP + dIDP <=> ADP + dITP (R03530, EC 2.7.4.6). Catalysed by nucleoside-diphosphate kinase: ndk.
- dITP => 2'-Deoxyinosine 5'-phosphate. dITP + H2O <=> 2'-Deoxyinosine 5'-phosphate + Diphosphate (R03531, EC 3.6.1.66). Catalysed by XTP/dITP diphosphohydrolase: GXN75_07025, GXN75_16290.
- 2',3'-Cyclic AMP => 3'-AMP. 2',3'-Cyclic AMP + H2O <=> 3'-AMP (R03537, EC 3.1.4.16). Catalysed by 2',3'-cyclic-nucleotide 2'-phosphodiesterase / 3'-nucleotidase: GXN75_15660; 2',3'-cyclic-nucleotide 2'-phosphodiesterase: GXN75_09390.
- 3'-AMP => Adenosine. 3'-AMP + H2O <=> Adenosine + Orthophosphate (R01562, EC 3.1.3.6). Catalysed by 2',3'-cyclic-nucleotide 2'-phosphodiesterase / 3'-nucleotidase: GXN75_15660.
- 2',3'-Cyclic GMP => Guanosine 3'-phosphate. 2',3'-Cyclic GMP + H2O <=> Guanosine 3'-phosphate (R05135, EC 3.1.4.16). Catalysed by 2',3'-cyclic-nucleotide 2'-phosphodiesterase / 3'-nucleotidase: GXN75_15660; 2',3'-cyclic-nucleotide 2'-phosphodiesterase: GXN75_09390.
- Guanosine 3'-phosphate => Guanosine. Guanosine 3'-phosphate + H2O <=> Guanosine + Orthophosphate (R02148, EC 3.1.3.6). Catalysed by 2',3'-cyclic-nucleotide 2'-phosphodiesterase / 3'-nucleotidase: GXN75_15660.
- Sulfate => Adenylyl sulfate. ATP + Sulfate <=> Diphosphate + Adenylyl sulfate (R00529, EC 2.7.7.4). Catalysed by sulfate adenylyltransferase: sat (GXN75_06210), sat (GXN75_14755).
- Adenylyl sulfate => 3'-Phosphoadenylyl sulfate. ATP + Adenylyl sulfate <=> ADP + 3'-Phosphoadenylyl sulfate (R00509, EC 2.7.1.25). Catalysed by adenylylsulfate kinase: GXN75_04960, cysC (GXN75_06215), GXN75_16300.

Modules complete in this genome
- De novo purine biosynthesis, PRPP + glutamine => IMP (M00048)
- Adenine ribonucleotide biosynthesis, IMP => ADP,ATP (M00049)
- Guanine ribonucleotide biosynthesis, IMP => GDP,GTP (M00050)
- Deoxyribonucleotide biosynthesis, ADP/GDP/CDP/UDP => dATP/dGTP/dCTP/dUTP (M00053)
- PRPP biosynthesis, ribose-5P => PRPP (M00005)
